A KEGG organism pathway
Organism: Parasphingorhabdus halotolerans (Prokaryotes > Bacteria > Alphaproteobacteria > Parasphingorhabdus)
The steps and any description are KEGG's general ones. This genome's genes are matched to them by orthology.

[Reaction sequence 1]
1) Acetyl-[acyl-carrier protein] + Malonyl-[acyl-carrier protein] => Acetoacetyl-[acp]. Acetyl-[acyl-carrier protein] + Malonyl-[acyl-carrier protein] <=> Acetoacetyl-[acp] + CO2 + Acyl-carrier protein (R04355, EC 2.3.1.179). Catalysed by 3-oxoacyl-[acyl-carrier-protein] synthase II: fabF (HF685_02905).
2) Acetoacetyl-[acp] <=> (3R)-3-Hydroxybutanoyl-[acyl-carrier protein]. (3R)-3-Hydroxybutanoyl-[acyl-carrier protein] + NADP+ <=> Acetoacetyl-[acp] + NADPH + H+ (R04533, EC 1.1.1.100). Catalysed by 3-oxoacyl-[acyl-carrier protein] reductase: fabG (HF685_02915), HF685_04265, HF685_05410, HF685_05605, HF685_07095, HF685_09530, HF685_09545, HF685_12140.
3) (3R)-3-Hydroxybutanoyl-[acyl-carrier protein] <=> But-2-enoyl-[acyl-carrier protein]. (3R)-3-Hydroxybutanoyl-[acyl-carrier protein] <=> But-2-enoyl-[acyl-carrier protein] + H2O (R04428, EC 4.2.1.59). Catalysed by 3-hydroxyacyl-[acyl-carrier-protein] dehydratase: fabZ (HF685_00035).
4) But-2-enoyl-[acyl-carrier protein] <=> Butyryl-[acp]. Butyryl-[acp] + NAD+ <=> But-2-enoyl-[acyl-carrier protein] + NADH + H+ (R04429, EC 1.3.1.9). Catalysed by enoyl-[acyl-carrier protein] reductase I: fabI (HF685_09765); enoyl-[acyl-carrier protein] reductase II: HF685_11585. Alternatively: Butyryl-[acp] + NADP+ <=> But-2-enoyl-[acyl-carrier protein] + NADPH + H+ (R04430, EC 1.3.1.10). Catalysed by enoyl-[acyl-carrier protein] reductase I: fabI.
5) Butyryl-[acp] + Malonyl-[acyl-carrier protein] => 3-Oxohexanoyl-[acp]. Butyryl-[acp] + Malonyl-[acyl-carrier protein] <=> 3-Oxohexanoyl-[acp] + CO2 + Acyl-carrier protein (R04952, EC 2.3.1.179). Catalysed by 3-oxoacyl-[acyl-carrier-protein] synthase II: fabF.
6) 3-Oxohexanoyl-[acp] <=> (3R)-3-Hydroxyhexanoyl-[acyl-carrier protein]. (3R)-3-Hydroxyhexanoyl-[acyl-carrier protein] + NADP+ <=> 3-Oxohexanoyl-[acp] + NADPH + H+ (R04953, EC 1.1.1.100). Catalysed by 3-oxoacyl-[acyl-carrier protein] reductase: fabG, HF685_04265, HF685_05410, HF685_05605, HF685_07095, HF685_09530, HF685_09545, HF685_12140.
7) (3R)-3-Hydroxyhexanoyl-[acyl-carrier protein] <=> trans-Hex-2-enoyl-[acp]. (3R)-3-Hydroxyhexanoyl-[acyl-carrier protein] <=> trans-Hex-2-enoyl-[acp] + H2O (R04954, EC 4.2.1.59). Catalysed by 3-hydroxyacyl-[acyl-carrier-protein] dehydratase: fabZ.
8) trans-Hex-2-enoyl-[acp] <=> Hexanoyl-[acp]. Hexanoyl-[acp] + NAD+ <=> trans-Hex-2-enoyl-[acp] + NADH + H+ (R04955, EC 1.3.1.9). Catalysed by enoyl-[acyl-carrier protein] reductase I: fabI; enoyl-[acyl-carrier protein] reductase II: HF685_11585. Alternatively: Hexanoyl-[acp] + NADP+ <=> trans-Hex-2-enoyl-[acp] + NADPH + H+ (R04956, EC 1.3.1.10). Catalysed by enoyl-[acyl-carrier protein] reductase I: fabI.
9) Hexanoyl-[acp] + Malonyl-[acyl-carrier protein] => 3-Oxooctanoyl-[acp]. Hexanoyl-[acp] + Malonyl-[acyl-carrier protein] <=> 3-Oxooctanoyl-[acp] + CO2 + Acyl-carrier protein (R04957, EC 2.3.1.179). Catalysed by 3-oxoacyl-[acyl-carrier-protein] synthase II: fabF.
10) 3-Oxooctanoyl-[acp] <=> (3R)-3-Hydroxyoctanoyl-[acyl-carrier protein]. (3R)-3-Hydroxyoctanoyl-[acyl-carrier protein] + NADP+ <=> 3-Oxooctanoyl-[acp] + NADPH + H+ (R04536, EC 1.1.1.100). Catalysed by 3-oxoacyl-[acyl-carrier protein] reductase: fabG, HF685_04265, HF685_05410, HF685_05605, HF685_07095, HF685_09530, HF685_09545, HF685_12140.
11) (3R)-3-Hydroxyoctanoyl-[acyl-carrier protein] <=> trans-Oct-2-enoyl-[acp]. (3R)-3-Hydroxyoctanoyl-[acyl-carrier protein] <=> trans-Oct-2-enoyl-[acp] + H2O (R04537, EC 4.2.1.59). Catalysed by 3-hydroxyacyl-[acyl-carrier-protein] dehydratase: fabZ.
12) trans-Oct-2-enoyl-[acp] <=> Octanoyl-[acp]. Octanoyl-[acp] + NAD+ <=> trans-Oct-2-enoyl-[acp] + NADH + H+ (R04958, EC 1.3.1.9). Catalysed by enoyl-[acyl-carrier protein] reductase I: fabI; enoyl-[acyl-carrier protein] reductase II: HF685_11585. Alternatively: Octanoyl-[acp] + NADP+ <=> trans-Oct-2-enoyl-[acp] + NADPH + H+ (R04959, EC 1.3.1.10). Catalysed by enoyl-[acyl-carrier protein] reductase I: fabI.
13) Octanoyl-[acp] + Malonyl-[acyl-carrier protein] => 3-Oxodecanoyl-[acp]. Octanoyl-[acp] + Malonyl-[acyl-carrier protein] <=> 3-Oxodecanoyl-[acp] + CO2 + Acyl-carrier protein (R04960, EC 2.3.1.179). Catalysed by 3-oxoacyl-[acyl-carrier-protein] synthase II: fabF.
14) 3-Oxodecanoyl-[acp] <=> (3R)-3-Hydroxydecanoyl-[acyl-carrier protein]. (3R)-3-Hydroxydecanoyl-[acyl-carrier protein] + NADP+ <=> 3-Oxodecanoyl-[acp] + NADPH (R04534, EC 1.1.1.100). Catalysed by 3-oxoacyl-[acyl-carrier protein] reductase: fabG, HF685_04265, HF685_05410, HF685_05605, HF685_07095, HF685_09530, HF685_09545, HF685_12140.
15) (3R)-3-Hydroxydecanoyl-[acyl-carrier protein] <=> trans-Dec-2-enoyl-[acp]. (3R)-3-Hydroxydecanoyl-[acyl-carrier protein] <=> trans-Dec-2-enoyl-[acp] + H2O (R04535, EC 4.2.1.59). Catalysed by 3-hydroxyacyl-[acyl-carrier-protein] dehydratase: fabZ.
16) trans-Dec-2-enoyl-[acp] <=> Decanoyl-[acp]. Decanoyl-[acp] + NAD+ <=> trans-Dec-2-enoyl-[acp] + NADH + H+ (R04961, EC 1.3.1.9). Catalysed by enoyl-[acyl-carrier protein] reductase I: fabI; enoyl-[acyl-carrier protein] reductase II: HF685_11585. Alternatively: Decanoyl-[acp] + NADP+ <=> trans-Dec-2-enoyl-[acp] + NADPH + H+ (R04962, EC 1.3.1.10). Catalysed by enoyl-[acyl-carrier protein] reductase I: fabI.
17) Decanoyl-[acp] + Malonyl-[acyl-carrier protein] => 3-Oxododecanoyl-[acp]. Decanoyl-[acp] + Malonyl-[acyl-carrier protein] <=> 3-Oxododecanoyl-[acp] + CO2 + Acyl-carrier protein (R04963, EC 2.3.1.179). Catalysed by 3-oxoacyl-[acyl-carrier-protein] synthase II: fabF.
18) 3-Oxododecanoyl-[acp] <=> (3R)-3-Hydroxydodecanoyl-[acyl-carrier protein]. (3R)-3-Hydroxydodecanoyl-[acyl-carrier protein] + NADP+ <=> 3-Oxododecanoyl-[acp] + NADPH + H+ (R04964, EC 1.1.1.100). Catalysed by 3-oxoacyl-[acyl-carrier protein] reductase: fabG, HF685_04265, HF685_05410, HF685_05605, HF685_07095, HF685_09530, HF685_09545, HF685_12140.
19) (3R)-3-Hydroxydodecanoyl-[acyl-carrier protein] <=> trans-Dodec-2-enoyl-[acp]. (3R)-3-Hydroxydodecanoyl-[acyl-carrier protein] <=> trans-Dodec-2-enoyl-[acp] + H2O (R04965, EC 4.2.1.59). Catalysed by 3-hydroxyacyl-[acyl-carrier-protein] dehydratase: fabZ.
20) trans-Dodec-2-enoyl-[acp] <=> Dodecanoyl-[acyl-carrier protein]. Dodecanoyl-[acyl-carrier protein] + NAD+ <=> trans-Dodec-2-enoyl-[acp] + NADH + H+ (R04724, EC 1.3.1.9). Catalysed by enoyl-[acyl-carrier protein] reductase I: fabI; enoyl-[acyl-carrier protein] reductase II: HF685_11585. Alternatively: Dodecanoyl-[acyl-carrier protein] + NADP+ <=> trans-Dodec-2-enoyl-[acp] + NADPH + H+ (R04725, EC 1.3.1.10). Catalysed by enoyl-[acyl-carrier protein] reductase I: fabI.
21) Dodecanoyl-[acyl-carrier protein] + Malonyl-[acyl-carrier protein] => 3-Oxotetradecanoyl-[acp]. Dodecanoyl-[acyl-carrier protein] + Malonyl-[acyl-carrier protein] <=> 3-Oxotetradecanoyl-[acp] + CO2 + Acyl-carrier protein (R04726, EC 2.3.1.179). Catalysed by 3-oxoacyl-[acyl-carrier-protein] synthase II: fabF.
22) 3-Oxotetradecanoyl-[acp] <=> (3R)-3-Hydroxytetradecanoyl-[acyl-carrier protein]. (3R)-3-Hydroxytetradecanoyl-[acyl-carrier protein] + NADP+ <=> 3-Oxotetradecanoyl-[acp] + NADPH + H+ (R04566, EC 1.1.1.100). Catalysed by 3-oxoacyl-[acyl-carrier protein] reductase: fabG, HF685_04265, HF685_05410, HF685_05605, HF685_07095, HF685_09530, HF685_09545, HF685_12140.
23) (3R)-3-Hydroxytetradecanoyl-[acyl-carrier protein] <=> trans-Tetradec-2-enoyl-[acp]. (3R)-3-Hydroxytetradecanoyl-[acyl-carrier protein] <=> trans-Tetradec-2-enoyl-[acp] + H2O (R04568, EC 4.2.1.59). Catalysed by 3-hydroxyacyl-[acyl-carrier-protein] dehydratase: fabZ.
24) trans-Tetradec-2-enoyl-[acp] <=> Tetradecanoyl-[acp]. Tetradecanoyl-[acp] + NAD+ <=> trans-Tetradec-2-enoyl-[acp] + NADH + H+ (R04966, EC 1.3.1.9). Catalysed by enoyl-[acyl-carrier protein] reductase I: fabI; enoyl-[acyl-carrier protein] reductase II: HF685_11585. Alternatively: Tetradecanoyl-[acp] + NADP+ <=> trans-Tetradec-2-enoyl-[acp] + NADPH + H+ (R04967, EC 1.3.1.10). Catalysed by enoyl-[acyl-carrier protein] reductase I: fabI.
25) Tetradecanoyl-[acp] + Malonyl-[acyl-carrier protein] => 3-Oxohexadecanoyl-[acp]. Tetradecanoyl-[acp] + Malonyl-[acyl-carrier protein] <=> 3-Oxohexadecanoyl-[acp] + CO2 + Acyl-carrier protein (R04968, EC 2.3.1.179). Catalysed by 3-oxoacyl-[acyl-carrier-protein] synthase II: fabF.
26) 3-Oxohexadecanoyl-[acp] <=> (3R)-3-Hydroxypalmitoyl-[acyl-carrier protein]. (3R)-3-Hydroxypalmitoyl-[acyl-carrier protein] + NADP+ <=> 3-Oxohexadecanoyl-[acp] + NADPH + H+ (R04543, EC 1.1.1.100). Catalysed by 3-oxoacyl-[acyl-carrier protein] reductase: fabG, HF685_04265, HF685_05410, HF685_05605, HF685_07095, HF685_09530, HF685_09545, HF685_12140.
27) (3R)-3-Hydroxypalmitoyl-[acyl-carrier protein] <=> trans-Hexadec-2-enoyl-[acp]. (3R)-3-Hydroxypalmitoyl-[acyl-carrier protein] <=> trans-Hexadec-2-enoyl-[acp] + H2O (R04544, EC 4.2.1.59). Catalysed by 3-hydroxyacyl-[acyl-carrier-protein] dehydratase: fabZ.
28) trans-Hexadec-2-enoyl-[acp] <=> Hexadecanoyl-[acp]. Hexadecanoyl-[acp] + NAD+ <=> trans-Hexadec-2-enoyl-[acp] + NADH + H+ (R04969, EC 1.3.1.9). Catalysed by enoyl-[acyl-carrier protein] reductase I: fabI; enoyl-[acyl-carrier protein] reductase II: HF685_11585. Alternatively: Hexadecanoyl-[acp] + NADP+ <=> trans-Hexadec-2-enoyl-[acp] + NADPH + H+ (R04970, EC 1.3.1.10). Catalysed by enoyl-[acyl-carrier protein] reductase I: fabI.

[Reaction sequence 2 (genes listed for only part of it)]
1) Acetyl-CoA <=> Malonyl-CoA. ATP + Acetyl-CoA + HCO3- <=> ADP + Orthophosphate + Malonyl-CoA (R00742, EC 6.4.1.2). Catalysed by acetyl-CoA carboxylase, biotin carboxylase subunit: accC (HF685_12700); acetyl-CoA carboxylase carboxyl transferase subunit alpha: HF685_06305; acetyl-CoA carboxylase carboxyl transferase subunit beta: HF685_00435; acetyl-CoA carboxylase biotin carboxyl carrier protein: accB (HF685_12705).
2) Malonyl-CoA => Malonyl-[acyl-carrier protein]. Malonyl-CoA + Acyl-carrier protein <=> CoA + Malonyl-[acyl-carrier protein] (R01626, EC 2.3.1.39). Catalysed by [acyl-carrier-protein] S-malonyltransferase: fabD (HF685_02925).
3) From the substrate of step 1: Acetyl-CoA => Acetyl-[acyl-carrier protein]. Reaction R01624. No gene is listed for this step.
4) Acetyl-[acyl-carrier protein] + Malonyl-[acyl-carrier protein] => Acetoacetyl-[acp]. Reaction R04355 (fabF), as in step 1 of reaction sequence 1.
  Alternative to steps 3-4: Acetyl-CoA + Malonyl-[acyl-carrier protein] => Acetoacetyl-[acp]. Acetyl-CoA + Malonyl-[acyl-carrier protein] <=> Acetoacetyl-[acp] + CoA + CO2 (R10707, EC 2.3.1.180). Catalysed by 3-oxoacyl-[acyl-carrier-protein] synthase III: HF685_09080.

[Further reactions]
  Hexadecanoic acid => Palmitoyl-CoA. ATP + Hexadecanoic acid + CoA <=> AMP + Palmitoyl-CoA + Diphosphate (R01280, EC 6.2.1.3). Catalysed by long-chain-fatty-acid---CoA ligase: HF685_05920, HF685_06065, HF685_15465.
  Acyl-[acyl-carrier protein] + Malonyl-[acyl-carrier protein] => 3-Oxoacyl-[acyl-carrier protein]. Acyl-[acyl-carrier protein] + Malonyl-[acyl-carrier protein] <=> 3-Oxoacyl-[acyl-carrier protein] + CO2 + Acyl-carrier protein (R02768, EC 2.3.1.179). Catalysed by 3-oxoacyl-[acyl-carrier-protein] synthase II: fabF.
  3-Oxoacyl-[acyl-carrier protein] <=> (3R)-3-Hydroxyacyl-[acyl-carrier protein]. (3R)-3-Hydroxyacyl-[acyl-carrier protein] + NADP+ <=> 3-Oxoacyl-[acyl-carrier protein] + NADPH + H+ (R02767, EC 1.1.1.100). Catalysed by 3-oxoacyl-[acyl-carrier protein] reductase: fabG, HF685_04265, HF685_05410, HF685_05605, HF685_07095, HF685_09530, HF685_09545, HF685_12140.
  (3R)-3-Hydroxyacyl-[acyl-carrier protein] <=> trans-2,3-Dehydroacyl-[acyl-carrier protein]. (3R)-3-Hydroxyacyl-[acyl-carrier protein] <=> trans-2,3-Dehydroacyl-[acyl-carrier protein] + H2O (R10208, EC 4.2.1.59). Catalysed by 3-hydroxyacyl-[acyl-carrier-protein] dehydratase: fabZ.
  trans-2,3-Dehydroacyl-[acyl-carrier protein] <=> Acyl-[acyl-carrier protein]. Acyl-[acyl-carrier protein] + NAD+ <=> trans-2,3-Dehydroacyl-[acyl-carrier protein] + NADH + H+ (R01403, EC 1.3.1.9). Catalysed by enoyl-[acyl-carrier protein] reductase I: fabI; enoyl-[acyl-carrier protein] reductase II: HF685_11585.
  trans-2,3-Dehydroacyl-[acyl-carrier protein] <=> Acyl-[acyl-carrier protein]. Acyl-[acyl-carrier protein] + NADP+ <=> trans-2,3-Dehydroacyl-[acyl-carrier protein] + NADPH + H+ (R01404, EC 1.3.1.10). Catalysed by enoyl-[acyl-carrier protein] reductase I: fabI.
  Hexadecanoyl-[acp] + Malonyl-[acyl-carrier protein] => 3-Oxostearoyl-[acp]. Hexadecanoyl-[acp] + Malonyl-[acyl-carrier protein] <=> 3-Oxostearoyl-[acp] + Acyl-carrier protein + CO2 (R07762, EC 2.3.1.179). Catalysed by 3-oxoacyl-[acyl-carrier-protein] synthase II: fabF.
  3-Oxostearoyl-[acp] <=> (3R)-3-Hydroxyoctadecanoyl-[acyl-carrier protein]. 3-Oxostearoyl-[acp] + NADPH + H+ <=> (3R)-3-Hydroxyoctadecanoyl-[acyl-carrier protein] + NADP+ (R07763, EC 1.1.1.100). Catalysed by 3-oxoacyl-[acyl-carrier protein] reductase: fabG, HF685_04265, HF685_05410, HF685_05605, HF685_07095, HF685_09530, HF685_09545, HF685_12140.
  (3R)-3-Hydroxyoctadecanoyl-[acyl-carrier protein] <=> (2E)-Octadecenoyl-[acp]. (3R)-3-Hydroxyoctadecanoyl-[acyl-carrier protein] <=> (2E)-Octadecenoyl-[acp] + H2O (R07764, EC 2.3.1.-, 4.2.1.-). Catalysed by 3-hydroxyacyl-[acyl-carrier-protein] dehydratase: fabZ.
  (2E)-Octadecenoyl-[acp] <=> Octadecanoyl-[acyl-carrier protein]. (2E)-Octadecenoyl-[acp] + NADH + H+ <=> Octadecanoyl-[acyl-carrier protein] + NAD+ (R07765, EC 1.3.1.9). Catalysed by enoyl-[acyl-carrier protein] reductase I: fabI; enoyl-[acyl-carrier protein] reductase II: HF685_11585.
  Long-chain fatty acid => Long-chain acyl-CoA. ATP + Long-chain fatty acid + CoA <=> AMP + Diphosphate + Long-chain acyl-CoA (R00390, EC 6.2.1.3). Catalysed by long-chain-fatty-acid---CoA ligase: HF685_05920, HF685_06065, HF685_15465.

[Other genes on the map]
  HF685_02910: acyl carrier protein [K02078]
  HF685_08400: acyl carrier protein [K02078]
  HF685_03310: acyl carrier protein [K02078]

The pathway described above: Fatty acid biosynthesis - Parasphingorhabdus halotolerans
KEGG pathway phao00061
Class: Metabolism > Lipid metabolism

[Modules complete in this genome]
  beta-Oxidation, acyl-CoA synthesis (M00086)
  Fatty acid biosynthesis, initiation (M00082)
  Fatty acid biosynthesis, elongation (M00083)
